Chorismate biosynthesis in Shewanella woodyi ATCC 51908

Class: Metabolic intermediate biosynthesis. Proteins placed by automatic annotation (unreviewed entries).

Sub-pathway: chorismate from D-erythrose 4-phosphate and phosphoenolpyruvate
Step 1 of 7: 3-deoxy-7-phosphoheptulonate synthase (EC 2.5.1.54). Genes: Swoo_0986 (B1KFW3), Swoo_1258 (B1KI72), Swoo_2717 (B1KIE2)
  D-erythrose 4-phosphate + phosphoenolpyruvate + H2O = 7-phospho-2-dehydro-3-deoxy-D-arabino-heptonate + phosphate [RHEA:14717]
